GALE: predicted functional interactions
Reactome functional interaction network. Organism: Homo sapiens.

GALE has a predicted functional interaction (classifier score) with GALK2 (0.89).